Organism: Caminicella sporogenes HV-G, genome GCF_030166575.1 (Clostridia); 7 of 12 orthologous groups of one pathway present.

- RlmH, 23S rRNA pseudoU1915 N3-methylase RlmH (COG1576; EC 2.1.1.177): QNI18_RS04165 (WP_072966165.1, 159 aa)
- RlmL, 23S rRNA G2445 N2-methylase RlmL (COG0116; EC 2.1.1.173): QNI18_RS04345 (WP_284553371.1, 378 aa)
- RlmN, 23S rRNA A2503 and tRNA A37 adenine C2-methylase RlmN (COG0820; EC 2.1.1.192): QNI18_RS00655 (WP_284552866.1, 346 aa)
- RlhA, 23S rRNA C2501 and tRNA U34 5'-hydroxylation protein RlhA/YrrN/YrrO (COG0826): QNI18_RS08185 (WP_284552190.1, 822 aa), QNI18_RS09575 (WP_284552365.1, 410 aa)
- RluA, 23S rRNA- or tRNA-specific pseudouridine synthase RluA (COG0564; EC 5.4.99.28;EC 5.4.99.29): QNI18_RS02045 (WP_284553086.1, 243 aa), QNI18_RS09930 (WP_284552418.1, 306 aa), QNI18_RS11450 (WP_284552612.1, 304 aa), QNI18_RS12120 (WP_284552710.1, 299 aa)
- MrnC, 23S rRNA maturation mini-RNase III (COG1939; EC 3.1.26.-): QNI18_RS03070 (WP_284553188.1, 146 aa)
- YhaM, 23S rRNA maturation 3'-5' exoribonuclease YhaM (COG3481): QNI18_RS01825 (WP_284553049.1, 319 aa)
Not found in this genome: RlmE (COG0293), RlmF (COG3129), RlmJ (COG2961), RlmK (COG1092), RlmM (COG2933)

Pathway or system: 23S rRNA modification.
